Pentose and glucuronate interconversions in Paraburkholderia fungorum
Subsystem of Paraburkholderia_fungorum_MAG_03__testmultiplegenomes_RAST_fbamodel_SEED_model (TheMEMOLab/SalmonMicrobialGenomeAtlas_SMGA), a genome-scale metabolic model of Paraburkholderia fungorum. It holds 11 reactions and 18 genes.
The model file names no subsystems; reactions are grouped by the subsystem or pathway that their identifiers have in BiGG, VMH, KEGG or MetaCyc, so a group may be only a fragment of its pathway.

1. D-arabinitol:NAD 4-oxidoreductase (rxn03883_c0), EC 1.1.1.11
   NAD + D-Lyxitol <=> NADH + H+ + D-Lyxulose  (cytosol_0)
   Genes: Paraburkholderia_fungorum_MAG_03__testmultiplegenomes.RAST.CDS.6135

2. Xylitol:NAD+ 2-oxidoreductase (D-xylulose-forming) (rxn01385_c0), EC 1.1.1.9
   NAD + Xylitol <=> NADH + H+ + D-Lyxulose  (cytosol_0)
   Genes: Paraburkholderia_fungorum_MAG_03__testmultiplegenomes.RAST.CDS.4107 or Paraburkholderia_fungorum_MAG_03__testmultiplegenomes.RAST.CDS.6140

3. ATP:D-xylulose 5-phosphotransferase (rxn01199_c0), EC 2.7.1.17
   ATP + D-Lyxulose => ADP + H+ + D-Xylulose5-phosphate  (cytosol_0)
   Genes: Paraburkholderia_fungorum_MAG_03__testmultiplegenomes.RAST.CDS.4110 or Paraburkholderia_fungorum_MAG_03__testmultiplegenomes.RAST.CDS.6141 or Paraburkholderia_fungorum_MAG_03__testmultiplegenomes.RAST.CDS.6134 or Paraburkholderia_fungorum_MAG_03__testmultiplegenomes.RAST.CDS.6121

4. D xylose aldose ketose isomerase (rxn01044_c0), EC 5.3.1.5
   Xylose <=> D-Lyxulose  (cytosol_0)
   Genes: Paraburkholderia_fungorum_MAG_03__testmultiplegenomes.RAST.CDS.6563

5. 5-Dehydro-4-deoxy-D-glucuronate ketol-isomerase (rxn03043_c0), EC 5.3.1.17
   5-Dehydro-4-deoxy-D-glucuronate <=> 2,5-Diketo-3-deoxy-D-gluconate  (cytosol_0)
   Genes: Paraburkholderia_fungorum_MAG_03__testmultiplegenomes.RAST.CDS.422

6. 2-Dehydro-3-deoxy-D-gluconate:NAD+ 5-oxidoreductase (rxn01124_c0), EC 1.1.1.125, 1.1.1.127
   NAD + 2-keto-3-deoxygluconate <=> NADH + H+ + 2,5-Diketo-3-deoxy-D-gluconate  (cytosol_0)
   Genes: Paraburkholderia_fungorum_MAG_03__testmultiplegenomes.RAST.CDS.423

7. UTP:alpha-D-glucose-1-phosphate uridylyltransferase (rxn00213_c0), EC 2.7.7.9
   UTP + Glucose-1-phosphate => PPi + UDP-glucose  (cytosol_0)
   Genes: Paraburkholderia_fungorum_MAG_03__testmultiplegenomes.RAST.CDS.5

8. UDP glucose NAD plus 6 oxidoreductase (rxn00211_c0), EC 1.1.1.22
   H2O + 2 NAD + UDP-glucose <=> 2 NADH + 3 H+ + UDPglucuronate  (cytosol_0)
   Genes: Paraburkholderia_fungorum_MAG_03__testmultiplegenomes.RAST.CDS.3699

9. D-Altronate:NAD+ 3-oxidoreductase (rxn01857_c0), EC 1.1.1.58
   NAD + D-Altronate <=> NADH + H+ + D-Tagaturonate  (cytosol_0)
   Genes: Paraburkholderia_fungorum_MAG_03__testmultiplegenomes.RAST.CDS.2572 or Paraburkholderia_fungorum_MAG_03__testmultiplegenomes.RAST.CDS.2572

10. 2,5-dioxopentanoate:NADP+ 5-oxidoreductase (rxn00196_c0), EC 1.2.1.26, 1.2.1.3
   H2O + NADP + 2,5-Dioxopentanoate => NADPH + 2-Oxoglutarate + 2 H+  (cytosol_0)
   Genes: (Paraburkholderia_fungorum_MAG_03__testmultiplegenomes.RAST.CDS.1499 or Paraburkholderia_fungorum_MAG_03__testmultiplegenomes.RAST.CDS.419) or Paraburkholderia_fungorum_MAG_03__testmultiplegenomes.RAST.CDS.5548

11. D altronate hydro lyase 2 dehydro 3 deoxy D gluconate forming (rxn01122_c0), EC 4.2.1.7
   D-Altronate => H2O + 2-keto-3-deoxygluconate  (cytosol_0)
   Genes: Paraburkholderia_fungorum_MAG_03__testmultiplegenomes.RAST.CDS.711 or Paraburkholderia_fungorum_MAG_03__testmultiplegenomes.RAST.CDS.491